RNA processing > RNA 3'-end processing > mRNA polyadenylation > Cleavage Stimulatory Factor (CstF) complex > component ESP1
Elaeis guineensis, MapMan bin assignment (PLAZA 5.0)

Identifier: 16.3.1.3.4
Parent bin: RNA processing > RNA 3'-end processing > mRNA polyadenylation > Cleavage Stimulatory Factor (CstF) complex

Genes assigned to this bin (2):
- p5.00_sc00001_p0754
- p5.00_sc00058_p0025
